Exchange and demand reactions in Maribacter stanieri DSM 19891
Subsystem of EMBL GEMs Maribacter stanieri DSM 19891, a genome-scale metabolic model of Maribacter stanieri DSM 19891. It holds 153 reactions.

Boundary reactions, extracellular space, both ways: (S)-Propane-1,2-diol; D-Glucose; H2O; H+; Bicarbonate; 2-Phosphoglycolate; L-Leucine; 3-Methylbutanoic acid; 4-Hydroxybenzoate; L-Alanine; Chloride; 5-Dehydro-D-gluconate; L-Arabinose; L Arabinitol; Acetaldehyde; Acetate; Phosphate; Adenosine; Ammonium; L-Malate; D-Alanyl-D-alanine; L-Asparagine; D-Alanine; L-Glutamine; Glycine; Cys-Gly; Maltotriose; D Arabinose; Fe3+; L-Lysine; L-Aspartate; Arsenite; Arsenate; Potassium; L-Proline; Cellobiose; Methanol; Butyrate (n-C4:0); Calcium; Cellulose (n=4 repeating units); Choline sulfate; Citrate; Magnesium; Mn2+; Co2+; Zinc; Succinate; Formate; Oxalate; CO2; Core oligosaccharide lipid A; Cytosine; Cu2+; O2; L-Glutamate; Cytidine; Diacetyl; Deoxyadenosine; Decanoate (n-C10:0); Deoxycytidine; Dihydroxyacetone; Dimethyl sulfide; Dimethyl sulfoxide; D-Serine; Deoxyuridine; Celluose (n=500 repeating units, beta-1,4 glc); D-Galacturonate; Ethanolamine; Ethanol; H2; Fe2+; Enterochelin; Fe-enterobactin; D-Fructose; L-Fucose; Sn-Glycero-3-phosphoethanolamine; D-Galactose; Galactomannan(n=4 repeat units mannose, alpha-1,4 man); Galactomannan (n=600 repeat units mannose, alpha-1,4 man); Galactomannan(n=6 repeat units mannose, alpha-1,4 man); Reduced glutathione; D-Gluconate; Glucomannan (n=4 repeat units, glc beta-1,4 man); Glucomannan (n=600 repeat units, glc beta-1,4 man); Glucomannan (n=6 repeat units, glc beta-1,4 man); D-Glucuronate; Beta-1,3/1,4-glucan (Barley, n=1500, Glc beta1->3,4 Glc); Beta-1,3/1,4-glucan (Barley, n=6, Glc beta1->3,4 Glc); Beta-1,3/1,4-glucan (Barley, n=4, Glc beta1->3,4 Glc); Glycerol 3-phosphate; D-Glyceraldehyde; Glycine betaine; Glycolate; Glycerol; 4-Amino-4-deoxy-L-arabinose modified core oligosaccharide lipid A (G. metallireducens, variant 1); 4-Amino-4-deoxy-L-arabinose modified core oligosaccharide lipid A (G. metallireducens, variant 2); Guanine; Hydrogen sulfide; Protoheme; 4-Hydroxyphenylacetate; Hexanoate (n-C6:0); Taurine; Isobutyrate; L-Idonate; L-Isoleucine; Myo-Inositol; KDO(2)-lipid IV(A); Lactose; L-alanine-D-glutamate; L-alanine-L-glutamate; KDO(2)-lipid (A); L-Lactate; Laminaribiose; Laminarin (n=30 repeat units, beta -1,3 glc); Undecaprenyl diphosphate; NMN; Nitrite; N Ribosylnicotinamide C11H15N2O5; Nitrate; Uridine; (O16 antigen)x4 core oligosaccharide lipid A; Octanoate (n-C8:0); Phthiocerol dimycocerosate A (Mtb); Propionate (n-C3:0); L-Prolinylglycine; Pullulan (n=1200 repeat units, alpha-1,4 and alph-1,6 bounds); Pyruvate; Sulfate; L-Valine; Spermidine; Urea; Salmochelin-S2-Fe-III; Salmochelin-S4-Fe-III; Salmochelin-S4; Salmochelin-SX; D-Sorbitol; Sulfur; D-tartrate; Thiamin; Thymidine; Toluene; Trehalose; Undecaprenyl phosphate; Vanillate; Xylan (12 backbone units, 3 glcur side chain); Xylan (4 backbone units, 1 glcur side chain); Xylan (8 backbone units, 2 glcur side chain); Xylotriose; D-Xylose; Xylobiose.

Boundary reactions, cytosol, leaves the system: 5'-deoxyribose; Lipoate (protein bound); Siroheme.